Organism: Rattus norvegicus (translated from human by orthology)

Regulation collected from pathway and interaction resources:
- A6J4J4 acts on [this gene product] [SPIKE; PMID 17525332]
- Binding partners, no direction known: A0A8I6A5Y0 [HPRD, SPIKE; PMID 16189514]; [this gene product] [HINT, HPRD; PMID 32170109, 36949045, 11591653, 16189514]; A0A8I6GE34 [HPRD, SPIKE; PMID 16189514, 17145710]; Cct2 [HuRI, IntAct; PMID 25416956, 32296183]; Cct3 [HPRD, HuRI, IntAct, SPIKE; PMID 16189514, 32296183]; Cct5 [HINT, HPRD, HuRI, IntAct, SPIKE; PMID 35271311, 16189514, 32296183]; Cct7 [HINT, HPRD, HuRI, IntAct; PMID 35271311, 11591653, 25416956, 31515488, 32296183]; Fxr2 [HPRD, SPIKE; PMID 16189514, 16713569]; Il16 [HPRD, InnateDB, SPIKE; PMID 16189514]; Noc4l [HPRD, SPIKE; PMID 16189514, 17145710]; Trappc6a [HPRD, SPIKE; PMID 16189514]

Target: A0A8I6A6N4
Identifier: A0A8I6A6N4